Organism: Natronolimnobius baerhuensis. Proteins placed by automatic annotation (unreviewed entries).

Sub-pathway: L-valine from pyruvate
Step 1 of 4: acetolactate synthase (EC 2.2.1.6). Genes: B2G88_03365 (A0A202ECB3)
  2 pyruvate + H(+) = (2S)-2-acetolactate + CO2 [RHEA:25249]
Step 2 of 4: ketol-acid reductoisomerase (NADP(+)) (EC 1.1.1.86); ketol-acid reductoisomerase [NAD(P)(+)] (EC 1.1.1.383); ketol-acid reductoisomerase (NAD(+)) (EC 1.1.1.382). Genes: ilvC (B2G88_03355, A0A202EC72)
  (2R)-2,3-dihydroxy-3-methylbutanoate + NADP(+) = (2S)-2-acetolactate + NADPH + H(+) [RHEA:22068]
  (2R,3R)-2,3-dihydroxy-3-methylpentanoate + NADP(+) = (S)-2-ethyl-2-hydroxy-3-oxobutanoate + NADPH + H(+) [RHEA:13493]
  (2R)-2,3-dihydroxy-3-methylbutanoate + NAD(+) = (2S)-2-acetolactate + NADH + H(+) [RHEA:30627]
Step 3 of 4: dihydroxy-acid dehydratase (EC 4.2.1.9). Genes: ilvD (B2G88_02195, A0A202EE44)
  (2R,3R)-2,3-dihydroxy-3-methylpentanoate = (S)-3-methyl-2-oxopentanoate + H2O [RHEA:27694]
  (2R)-2,3-dihydroxy-3-methylbutanoate = 3-methyl-2-oxobutanoate + H2O [RHEA:24809]
Step 4 of 4: branched-chain-amino-acid transaminase (EC 2.6.1.42). Genes: ilvE (B2G88_01455, A0A202EBG8)
  L-isoleucine + 2-oxoglutarate = (S)-3-methyl-2-oxopentanoate + L-glutamate [RHEA:24801]
  L-leucine + 2-oxoglutarate = 4-methyl-2-oxopentanoate + L-glutamate [RHEA:18321]
  L-valine + 2-oxoglutarate = 3-methyl-2-oxobutanoate + L-glutamate [RHEA:24813]

Not placed at a step:
Other members. Genes: B2G88_03360 (A0A202ECA3)

Pathway: L-valine biosynthesis (amino-acid biosynthesis) in Natronolimnobius baerhuensis.
